A KEGG organism pathway
Organism: Leopardus geoffroyi (Geoffroy's cat) (Eukaryotes > Animals > Mammals > Carnivora)
Genes are placed on KEGG's reference pathway by orthology. The organism may not use every step.

Interactions and regulation (reference wiring, genes placed by orthology)
* Key: -> activation, -| inhibition, => induced expression, =| repressed expression, --- binding, -+- dissociation, ..> indirect effect, -/- lost interaction, ... state change.
* Prostaglandin E2 -> PTGER2/PTGER4
* Serotonin -> HTR2C/HTR2A/HTR2B
* HTR2C/HTR2A/HTR2B -> GNAQ
* GNAQ -> PLA2G4F group (PLA2G4F, PLA2G4D, PLA2G4E, PLA2G4A, PLA2G6, 123581939 [PLA2G4]); PLCB1 group (PLCB1, PLCB4, PLCB2, PLCB3)
* PLA2G4F group -> Arachidonate
* PLCB1 group -> D-myo-Inositol 1,4,5-trisphosphate; Diacylglycerol
* D-myo-Inositol 1,4,5-trisphosphate -> ITPR1/ITPR2/ITPR3
* Diacylglycerol -> PRKCE
* PRKCE -> PPP1CB/PPP1CC/PPP1CA; TRPV1
* PRKCE -> TRPA1 (phosphorylation)
* PPP1CB/PPP1CC/PPP1CA -| 123599665 [TRPM8] (dephosphorylation)
* KNG1 -> 123584281 [BDKRB2]
* 123584281 [BDKRB2] -> GNAQ
* PLA2G4F group -> Arachidonate/(5Z,7E,9E,14Z,17Z)-Icosapentaenoate; Lysophospholipid
* Arachidonate/(5Z,7E,9E,14Z,17Z)-Icosapentaenoate -| 123599665 [TRPM8]
* Lysophospholipid -> 123599665 [TRPM8]
* ADCY1 group (ADCY1, ADCY2, ADCY3, ADCY4, ADCY5, ADCY6, ADCY7, ADCY8, ADCY9) -> 3',5'-Cyclic AMP
* 3',5'-Cyclic AMP -> PRKACB/PRKACA
* PRKACB/PRKACA -> TRPV1 (phosphorylation)
* PRKACB/PRKACA -> TRPV4 (indirect effect)
* PRKACB/PRKACA -| 123599665 [TRPM8] (indirect effect)
* 5,6-EET/8,9-EET -> TRPV4
* Diacylglycerol -> PRKCA group (PRKCA, PRKCB, PRKCG, PRKCD, PRKCE, PRKCH, PRKCQ)
* PRKCA group -> TRPV4 (phosphorylation)
* Histamine -> HRH1
* HRH1 -> GNAQ
* ATP -> P2RY2
* P2RY2 -> GNAQ
* Calcium cation -> PRKCE; TRPA1
* 12(S)-HPETE -> TRPV1
* H+ -> TRPV1; ASIC1 group (ASIC1, ASIC2, ASIC3, ASIC4, ASIC5)
* Calcium cation -> TRPV1; CALM3 group (CALM3, CALM2, CALML4, CALM1, CALML6, 123590535 [CALM], 123590817 [CALM])
* CALM3 group -> CAMK2A group (CAMK2A, CAMK2G, CAMK2D, CAMK2B)
* CAMK2A group -> TRPV1 (phosphorylation)
* Capsaicin -> TRPV1
* 12(S)-HPETE/15(S)-HPETE/5(S)-HETE -> TRPV1
* Phorbol -> TRPV4
* IL1B -> IL1R1/IL1RAP
* IL1R1/IL1RAP -> MAP2K3/MAP2K6 (indirect effect)
* MAP2K3/MAP2K6 -> MAPK12 group (MAPK12, MAPK11, MAPK14, MAPK13, MAPK8, MAPK10, MAPK9)
* MAPK12 group -> TRPV1 (indirect effect)
* Resiniferatoxin -> TRPV1
* N-Arachidonyldopamine -> TRPV1
* Anandamide -> TRPV1
* Ethanol -> TRPV1
* IGF1 -> TRPV2
* (-)-Menthol -> 123599665 [TRPM8]
* Icilin -> 123599665 [TRPM8]
* 1,8-Cineole -> 123599665 [TRPM8]
* Cinnamaldehyde -> TRPA1
* Allyl isothiocyanate -> TRPA1
* Allicin -> TRPA1
* NGF -> NTRK1
* NTRK1 -> PLCG1/PLCG2; PIK3CD group (PIK3CD, PIK3CA, PIK3CB, PIK3R1, PIK3R2, 123597809 [PIK3R1_2_3])
* PIK3CD group -> PRKCD
* PRKCD -> SRC
* SRC -> TRPV1 (phosphorylation)
* TRPV1 -> TRPV1 (indirect effect)
* PLCG1/PLCG2 -> Diacylglycerol; D-myo-Inositol 1,4,5-trisphosphate
* PRKCE -> TRPV1 (phosphorylation)
* Icilin -> TRPA1

Genes
* ALOX12 (123604282): arachidonate 12-lipoxygenase [K00458; EC 1.13.11.31]
* PIK3CD (123599786): phosphatidylinositol-4,5-bisphosphate 3-kinase catalytic subunit alpha/beta/delta [K00922; EC 2.7.1.153]
* PIK3CA (123611221): phosphatidylinositol-4,5-bisphosphate 3-kinase catalytic subunit alpha/beta/delta [K00922; EC 2.7.1.153]
* PIK3CB (123611503): phosphatidylinositol-4,5-bisphosphate 3-kinase catalytic subunit alpha/beta/delta [K00922; EC 2.7.1.153]
* PLCG1 (123580203): phosphatidylinositol phospholipase C, gamma-1 [K01116; EC 3.1.4.11]
* CALM3 (123578148): calmodulin [K02183]
* CALM2 (123580752): calmodulin [K02183]
* CALML4 (123582821): calmodulin [K02183]
* CALM1 (123584214): calmodulin [K02183]
* 123590535: calmodulin [K02183]
* 123590817: calmodulin [K02183]
* CALML6 (123599782): calmodulin [K02183]
* NGF (123598513): nerve growth factor, beta [K02582]
* 123597809: phosphoinositide-3-kinase regulatory subunit alpha/beta/delta [K02649]
* PIK3R1 (123606583): phosphoinositide-3-kinase regulatory subunit alpha/beta/delta [K02649]
* PIK3R2 (123607407): phosphoinositide-3-kinase regulatory subunit alpha/beta/delta [K02649]
* PRKCA (123603949): classical protein kinase C alpha type [K02677; EC 2.7.11.13]
* NTRK1 (123585913): neurotrophic tyrosine kinase receptor type 1 [K03176; EC 2.7.10.1]
* KNG1 (123611131): kininogen [K03898]
* 123584281: bradykinin receptor B2 [K03916]
* HRH1 (123605980): histamine receptor H1 [K04149]
* HTR2C (123594588): 5-hydroxytryptamine receptor 2 [K04157]
* HTR2A (123597468): 5-hydroxytryptamine receptor 2 [K04157]
* HTR2B (123599613): 5-hydroxytryptamine receptor 2 [K04157]
* PTGER2 (123583834): prostaglandin E receptor 2 [K04259]
* PTGER4 (123577389): prostaglandin E receptor 4 [K04261]
* P2RY2 (123601195): P2Y purinoceptor 2 [K04269]
* PRKACB (123598133): protein kinase A [K04345; EC 2.7.11.11]
* PRKACA (123605395): protein kinase A [K04345; EC 2.7.11.11]
* IL1R1 (123580633): (RefSeq) interleukin-1 receptor type 1 isoform X1 [K04386]
* MAP2K3 (123603147): mitogen-activated protein kinase kinase 3 [K04432; EC 2.7.12.2]
* MAP2K6 (123603984): mitogen-activated protein kinase kinase 6 [K04433; EC 2.7.12.2]
* MAPK8 (123576734): mitogen-activated protein kinase 8/9/10 (c-Jun N-terminal kinase) [K04440; EC 2.7.11.24]
* MAPK10 (123595735): mitogen-activated protein kinase 8/9/10 (c-Jun N-terminal kinase) [K04440; EC 2.7.11.24]
* MAPK9 (123601382): mitogen-activated protein kinase 8/9/10 (c-Jun N-terminal kinase) [K04440; EC 2.7.11.24]
* MAPK12 (123590106): p38 MAP kinase [K04441; EC 2.7.11.24]
* MAPK11 (123590107): p38 MAP kinase [K04441; EC 2.7.11.24]
* MAPK14 (123609628): p38 MAP kinase [K04441; EC 2.7.11.24]
* MAPK13 (123609632): p38 MAP kinase [K04441; EC 2.7.11.24]
* CAMK2A (123576376): calcium/calmodulin-dependent protein kinase (CaM kinase) II [K04515; EC 2.7.11.17]
* CAMK2G (123577405): calcium/calmodulin-dependent protein kinase (CaM kinase) II [K04515; EC 2.7.11.17]
* CAMK2D (123593459): calcium/calmodulin-dependent protein kinase (CaM kinase) II [K04515; EC 2.7.11.17]
* CAMK2B (123606146): calcium/calmodulin-dependent protein kinase (CaM kinase) II [K04515; EC 2.7.11.17]
* IL1B (123581110): interleukin 1 beta [K04519]
* GNAQ (123593351): guanine nucleotide-binding protein G(q) subunit alpha [K04634]
* IL1RAP (123611088): interleukin 1 receptor accessory protein [K04723]
* ASIC2 (123603327): acid-sensing ion channel 2 [K04828]
* ASIC1 (123591677): acid-sensing ion channel 1 [K04829]
* ASIC3 (123607118): acid-sensing ion channel 3 [K04830]
* ASIC4 (123599515): acid-sensing ion channel 4 [K04831]
* ASIC5 (123596380): acid-sensing ion channel 5 [K04832]
* ITPR1 (123605915): inositol 1,4,5-triphosphate receptor type 1 [K04958]
* ITPR2 (123590145): inositol 1,4,5-triphosphate receptor type 2 [K04959]
* ITPR3 (123608252): inositol 1,4,5-triphosphate receptor type 3 [K04960]
* TRPV2 (123603061): transient receptor potential cation channel subfamily V member 2 [K04971]
* TRPV4 (123587513): transient receptor potential cation channel subfamily V member 4 [K04973]
* 123599665: transient receptor potential cation channel subfamily M member 8 [K04983]
* TRPA1 (123586070): transient receptor potential cation channel subfamily A member 1 [K04984]
* TRPV1 (123603164): transient receptor potential cation channel subfamily V member 1 [K05222]
* IGF1 (123590772): insulin-like growth factor 1 [K05459]
* SRC (123580240): tyrosine-protein kinase Src [K05704; EC 2.7.10.2]
* PLCB1 (123580491): phosphatidylinositol phospholipase C, beta [K05858; EC 3.1.4.11]
* PLCB4 (123580494): phosphatidylinositol phospholipase C, beta [K05858; EC 3.1.4.11]
* PLCB2 (123583174): phosphatidylinositol phospholipase C, beta [K05858; EC 3.1.4.11]
* PLCB3 (123601890): phosphatidylinositol phospholipase C, beta [K05858; EC 3.1.4.11]
* PLCG2 (123577697): phosphatidylinositol phospholipase C, gamma-2 [K05859; EC 3.1.4.11]
* PRKCD (123605743): novel protein kinase C delta type [K06068; EC 2.7.11.13]
* PPP1CB (123581293): serine/threonine-protein phosphatase PP1 catalytic subunit [K06269; EC 3.1.3.16]
* PPP1CC (123587273): serine/threonine-protein phosphatase PP1 catalytic subunit [K06269; EC 3.1.3.16]
* PPP1CA (123601998): serine/threonine-protein phosphatase PP1 catalytic subunit [K06269; EC 3.1.3.16]
* 123597980: cytochrome P450 family 2 subfamily J [K07418; EC 1.14.14.1, 1.14.14.73, 1.14.14.74, 1.14.14.75]
* ADCY1 (123606170): adenylate cyclase 1 [K08041; EC 4.6.1.1]
* ADCY2 (123578972): adenylate cyclase 2 [K08042; EC 4.6.1.1]
* ADCY3 (123581454): adenylate cyclase 3 [K08043; EC 4.6.1.1]
* ADCY4 (123583456): adenylate cyclase 4 [K08044; EC 4.6.1.1]
* ADCY5 (123610975): adenylate cyclase 5 [K08045; EC 4.6.1.1]
* ADCY6 (123590984): adenylate cyclase 6 [K08046; EC 4.6.1.1]
* ADCY7 (123579125): adenylate cyclase 7 [K08047; EC 4.6.1.1]
* ADCY8 (123585446): adenylate cyclase 8 [K08048; EC 4.6.1.1]
* ADCY9 (123589145): adenylate cyclase 9 [K08049; EC 4.6.1.1]
* PLA2G4F (123581929): cytosolic phospholipase A2 [K16342; EC 3.1.1.4]
* PLA2G4D (123581930): cytosolic phospholipase A2 [K16342; EC 3.1.1.4]
* PLA2G4E (123581931): cytosolic phospholipase A2 [K16342; EC 3.1.1.4]
* 123581939: cytosolic phospholipase A2 [K16342; EC 3.1.1.4]
* PLA2G4A (123584988): cytosolic phospholipase A2 [K16342; EC 3.1.1.4]
* PLA2G6 (123591580): calcium-independent phospholipase A2 [K16343; EC 3.1.1.4]
* PRKCE (123580733): novel protein kinase C epsilon type [K18050; EC 2.7.11.13]
* PRKCH (123583952): novel protein kinase C eta type [K18051; EC 2.7.11.13]
* PRKCQ (123589910): novel protein kinase C theta type [K18052; EC 2.7.11.13]
* PRKCB (123589468): classical protein kinase C beta type [K19662; EC 2.7.11.13]
* PRKCG (123578626): classical protein kinase C gamma type [K19663; EC 2.7.11.13]

The pathway described above: Inflammatory mediator regulation of TRP channels - Leopardus geoffroyi (Geoffroy's cat)
KEGG pathway lgf04750
Class: Organismal Systems > Sensory system
